A KEGG organism pathway
Organism: Azospira restricta (Prokaryotes > Bacteria > Betaproteobacteria > Azospira)
Genes are placed on KEGG's reference pathway by orthology. The organism may not use every step.

## Reaction sequence 1
(1) Chorismate <=> 4-Hydroxybenzoate. 4-Hydroxybenzoate + Pyruvate <=> Chorismate (R01302, EC 4.1.3.40). Catalysed by chorismate lyase: IWH25_08500; chorismate lyase / 3-hydroxybenzoate synthase: IWH25_05135.
(2) 4-Hydroxybenzoate + all-trans-Polyprenyl diphosphate => 4-Hydroxy-3-polyprenylbenzoate. all-trans-Polyprenyl diphosphate + 4-Hydroxybenzoate <=> 4-Hydroxy-3-polyprenylbenzoate + Diphosphate (R05000, EC 2.5.1.39). Catalysed by 4-hydroxybenzoate polyprenyltransferase: ubiA (IWH25_06280).
(3) 4-Hydroxy-3-polyprenylbenzoate => 2-Polyprenylphenol. 2-Polyprenylphenol + CO2 <=> 4-Hydroxy-3-polyprenylbenzoate (R04985, EC 4.1.1.98). Catalysed by 4-hydroxy-3-polyprenylbenzoate decarboxylase: IWH25_06290; flavin prenyltransferase: IWH25_04100.
(4) 2-Polyprenylphenol => 2-Polyprenyl-6-hydroxyphenol. 2-Polyprenylphenol + NADPH + H+ + Oxygen <=> 2-Polyprenyl-6-hydroxyphenol + NADP+ + H2O (R08768, EC 1.14.13.240). Catalysed by 2-polyprenylphenol 6-hydroxylase: IWH25_00965.
(5) 2-Polyprenyl-6-hydroxyphenol => 2-Polyprenyl-6-methoxyphenol. 2-Polyprenyl-6-hydroxyphenol + S-Adenosyl-L-methionine <=> 2-Polyprenyl-6-methoxyphenol + S-Adenosyl-L-homocysteine (R08769, EC 2.1.1.222). Catalysed by 2-polyprenyl-6-hydroxyphenyl methylase / 3-demethylubiquinone-9 3-methyltransferase: ubiG (IWH25_09985).
(6) 2-Polyprenyl-6-methoxyphenol => 2-Methoxy-6-all-trans-polyprenyl-1,4-benzoquinol. 2-Polyprenyl-6-methoxyphenol + Oxygen <=> 2-Methoxy-6-all-trans-polyprenyl-1,4-benzoquinol + H2O (R12658, EC 1.14.13.-). Catalysed by 2-octaprenyl-6-methoxyphenol hydroxylase: IWH25_00380.
(7) 2-Methoxy-6-all-trans-polyprenyl-1,4-benzoquinol => 5-Methoxy-2-methyl-3-(all-trans-polyprenyl)benzene-1,4-diol. S-Adenosyl-L-methionine + 2-Methoxy-6-all-trans-polyprenyl-1,4-benzoquinol <=> S-Adenosyl-L-homocysteine + 5-Methoxy-2-methyl-3-(all-trans-polyprenyl)benzene-1,4-diol (R09737, EC 2.1.1.201). Catalysed by demethylmenaquinone methyltransferase / 2-methoxy-6-polyprenyl-1,4-benzoquinol methylase: ubiE (IWH25_03025).
(8) 5-Methoxy-2-methyl-3-(all-trans-polyprenyl)benzene-1,4-diol => 3-Demethylubiquinol. 5-Methoxy-2-methyl-3-(all-trans-polyprenyl)benzene-1,4-diol + Reduced acceptor + Oxygen <=> 3-Demethylubiquinol + Acceptor + H2O (R12067, EC 1.14.99.60). Catalysed by 3-demethoxyubiquinol 3-hydroxylase: coq7 (IWH25_07315).
(9) 3-Demethylubiquinol => Ubiquinol. S-Adenosyl-L-methionine + 3-Demethylubiquinol <=> S-Adenosyl-L-homocysteine + Ubiquinol (R12657, EC 2.1.1.64). Catalysed by 2-polyprenyl-6-hydroxyphenyl methylase / 3-demethylubiquinone-9 3-methyltransferase: ubiG.

## Reaction sequence 2
(1) Chorismate <=> 4-Hydroxybenzoate. Reaction R01302 (IWH25_08500, IWH25_05135), as in step 1 of reaction sequence 1.
(2) 4-Hydroxybenzoate + all-trans-Polyprenyl diphosphate => 4-Hydroxy-3-polyprenylbenzoate. Reaction R05000 (ubiA), as in step 2 of reaction sequence 1.
(3) 4-Hydroxy-3-polyprenylbenzoate => 2-Polyprenylphenol. Reaction R04985 (IWH25_06290, IWH25_04100), as in step 3 of reaction sequence 1.
(4) 2-Polyprenylphenol => 2-Polyprenyl-6-hydroxyphenol. 2-Polyprenylphenol + Prephenate + Acceptor <=> 2-Polyprenyl-6-hydroxyphenol + Phenylpyruvate + CO2 + Reduced acceptor (R13439, EC 1.97.1.15). Catalysed by 2-(all-trans-polyprenyl)phenol 6-hydroxylase (prephenate) UbiU: IWH25_02545; 2-(all-trans-polyprenyl)phenol 6-hydroxylase (prephenate) UbiV: IWH25_02540.
(5) 2-Polyprenyl-6-hydroxyphenol => 2-Polyprenyl-6-methoxyphenol. Reaction R08769 (ubiG), as in step 5 of reaction sequence 1.
(6) 2-Polyprenyl-6-methoxyphenol => 2-Methoxy-6-all-trans-polyprenyl-1,4-benzoquinol. 2-Polyprenyl-6-methoxyphenol + Prephenate + Acceptor <=> 2-Methoxy-6-all-trans-polyprenyl-1,4-benzoquinol + Phenylpyruvate + CO2 + Reduced acceptor (R13440, EC 1.97.1.15). Catalysed by 2-(all-trans-polyprenyl)phenol 6-hydroxylase (prephenate) UbiU: IWH25_02545; 2-(all-trans-polyprenyl)phenol 6-hydroxylase (prephenate) UbiV: IWH25_02540.
(7) 2-Methoxy-6-all-trans-polyprenyl-1,4-benzoquinol => 5-Methoxy-2-methyl-3-(all-trans-polyprenyl)benzene-1,4-diol. Reaction R09737 (ubiE), as in step 7 of reaction sequence 1.
(8) 5-Methoxy-2-methyl-3-(all-trans-polyprenyl)benzene-1,4-diol => 3-Demethylubiquinol. 5-Methoxy-2-methyl-3-(all-trans-polyprenyl)benzene-1,4-diol + Prephenate + Acceptor <=> 3-Demethylubiquinol + Phenylpyruvate + CO2 + Reduced acceptor (R13441, EC 1.97.1.15). Catalysed by 2-(all-trans-polyprenyl)phenol 6-hydroxylase (prephenate) UbiU: IWH25_02545; 2-(all-trans-polyprenyl)phenol 6-hydroxylase (prephenate) UbiV: IWH25_02540.
(9) 3-Demethylubiquinol => Ubiquinol. Reaction R12657 (ubiG), as in step 9 of reaction sequence 1.

## Reaction sequence 3 (genes listed for only part of it)
(1) Chorismate <=> Isochorismate (R01717, EC 5.4.4.2). Catalysed by menaquinone-specific isochorismate synthase: IWH25_11075.
(2) Isochorismate => 2-Succinyl-5-enolpyruvyl-6-hydroxy-3-cyclohexene-1-carboxylate. Isochorismate + 2-Oxoglutarate <=> 2-Succinyl-5-enolpyruvyl-6-hydroxy-3-cyclohexene-1-carboxylate + CO2 (R08165, EC 2.2.1.9). Catalysed by 2-succinyl-5-enolpyruvyl-6-hydroxy-3-cyclohexene-1-carboxylate synthase: menD (IWH25_11070).
(3) 2-Succinyl-5-enolpyruvyl-6-hydroxy-3-cyclohexene-1-carboxylate => (1R,6R)-6-Hydroxy-2-succinylcyclohexa-2,4-diene-1-carboxylate. Reaction R08166. No gene is listed for this step.
(4) (1R,6R)-6-Hydroxy-2-succinylcyclohexa-2,4-diene-1-carboxylate => 2-Succinylbenzoate. 2-Succinylbenzoate + H2O <=> (1R,6R)-6-Hydroxy-2-succinylcyclohexa-2,4-diene-1-carboxylate (R04031, EC 4.2.1.113). Catalysed by o-succinylbenzoate synthase: IWH25_11145.
(5) 2-Succinylbenzoate => 2-Succinylbenzoyl-CoA. ATP + 2-Succinylbenzoate + CoA <=> AMP + Diphosphate + 2-Succinylbenzoyl-CoA (R04030, EC 6.2.1.26). Catalysed by o-succinylbenzoate---CoA ligase: IWH25_11080.
(6) 2-Succinylbenzoyl-CoA <=> 1,4-Dihydroxy-2-naphthoyl-CoA. 2-Succinylbenzoyl-CoA <=> 1,4-Dihydroxy-2-naphthoyl-CoA + H2O (R07263, EC 4.1.3.36). Catalysed by naphthoate synthase: menB (IWH25_11235).
(7) 1,4-Dihydroxy-2-naphthoyl-CoA => 1,4-Dihydroxy-2-naphthoate. Reaction R07262. No gene is listed for this step.
(8) 1,4-Dihydroxy-2-naphthoate + all-trans-Polyprenyl diphosphate => Demethylmenaquinol. all-trans-Polyprenyl diphosphate + 1,4-Dihydroxy-2-naphthoate <=> Demethylmenaquinol + Diphosphate + CO2 (R10757, EC 2.5.1.74). Catalysed by 1,4-dihydroxy-2-naphthoate polyprenyltransferase: IWH25_08245.
(9) Demethylmenaquinol => Menaquinol. Demethylmenaquinol + S-Adenosyl-L-methionine <=> Menaquinol + S-Adenosyl-L-homocysteine (R09736, EC 2.1.1.163). Catalysed by demethylmenaquinone methyltransferase / 2-methoxy-6-polyprenyl-1,4-benzoquinol methylase: ubiE.

## Further reactions
* Phylloquinone => Phylloquinol. Phylloquinone + NADH + H+ <=> Phylloquinol + NAD+ (R03816, EC 1.6.5.2). Catalysed by NAD(P)H dehydrogenase (quinone): IWH25_00510.
* Links 2-Polyprenyl-3-methyl-6-methoxy-1,4-benzoquinone and 2-Polyprenyl-3-methyl-5-hydroxy-6-methoxy-1,4-benzoquinone. 2-Polyprenyl-3-methyl-6-methoxy-1,4-benzoquinone + Reduced acceptor + Oxygen <=> 2-Polyprenyl-3-methyl-5-hydroxy-6-methoxy-1,4-benzoquinone + Acceptor + H2O (R08775, EC 1.14.13.-). Catalysed by 3-demethoxyubiquinol 3-hydroxylase: coq7.
* Menaquinone => Menaquinol. Menaquinone + H+ + NADH <=> Menaquinol + NAD+ (R02964, EC 1.6.5.2). Catalysed by NAD(P)H dehydrogenase (quinone): IWH25_00510.
* 2-Polyprenyl-6-methoxyphenol + Oxygen <=> 2-Polyprenyl-6-methoxy-1,4-benzoquinone + H2O (R08773, EC 1.14.13.-). Catalysed by 2-octaprenyl-6-methoxyphenol hydroxylase: IWH25_00380.
* 2-Polyprenyl-6-methoxy-1,4-benzoquinone + S-Adenosyl-L-methionine <=> 2-Polyprenyl-3-methyl-6-methoxy-1,4-benzoquinone + S-Adenosyl-L-homocysteine (R08774). Catalysed by demethylmenaquinone methyltransferase / 2-methoxy-6-polyprenyl-1,4-benzoquinol methylase: ubiE.

## Other genes on the map
* IWH25_02535: SCP2 sterol-binding domain-containing protein [K24843]

The pathway described above: Ubiquinone and other terpenoid-quinone biosynthesis - Azospira restricta
KEGG pathway ares00130
Class: Metabolism > Metabolism of cofactors and vitamins

Ubiquinone (UQ), also called coenzyme Q, and plastoquinone (PQ) are electron carriers in oxidative phosphorylation and photosynthesis, respectively. The quinoid nucleus of ubiquinone is derived from the shikimate pathway; 4-hydroxybenzoate is directly formed from chorismate in bacteria, while it can be formed from either chorismate or tyrosine in yeast. The following biosynthesis of terpenoid moiety involves reactions of prenylation, decarboxylation, and three hydroxylations alternating with three methylations. The order of these reactions are somewhat different between bacteria and yeast. Phylloquinone (vitamin K1), menaquinone (vitamin K2), and tocopherol (vitamin E) are fat-soluble vitamins. Phylloquinone is a compound present in all photosynthetic plants serving as a cofactor for photosystem I-mediated electron transport. Menaquinone is an obligatory component of the electron-transfer pathway in bacteria.

## Modules complete in this genome
* Ubiquinone biosynthesis, prokaryotes, chorismate (+ polyprenyl-PP) => ubiquinol (M00117)
* Ubiquinone biosynthesis, O2-independent, prokaryotes, chorismate (+ polyprenyl-PP) => ubiquinol (M00989)
